Protein lipoylation via endogenous pathway in Alteromonas australica

Class: Protein modification. Proteins placed by automatic annotation (unreviewed entries).

Sub-pathway: protein N(6)-(lipoyl)lysine from octanoyl-[acyl-carrier-protein]
Step 1 of 2: lipoyl(octanoyl) transferase (EC 2.3.1.181). Genes: lipB (EP13_09115, A0A075NW46)
  octanoyl-[ACP] + L-lysyl-[protein] = N(6)-octanoyl-L-lysyl-[protein] + holo-[ACP] + H(+) [RHEA:17665]
Step 2 of 2: lipoyl synthase (EC 2.8.1.8). Genes: lipA (EP13_09110, A0A075NZ68)
  [[Fe-S] cluster scaffold protein carrying a second [4Fe-4S](2+) cluster] + N(6)-octanoyl-L-lysyl-[protein] + 2 oxidized [2Fe-2S]-[ferredoxin] + 2 S-adenosyl-L-methionine + 4 H(+) = [[Fe-S] cluster scaffold protein] + N(6)-[(R)-dihydrolipoyl]-L-lysyl-[protein] + 4 Fe(3+) + 2 hydrogen sulfide + 2 5'-deoxyadenosine + 2 L-methionine + 2 reduced [2Fe-2S]-[ferredoxin] [RHEA:16585]
